Sec pathway in Candidatus Bandiella numerosa

Genome GCF_029981845.1 (Alphaproteobacteria); 7 of 9 orthologous groups present.

- SecA, Preprotein translocase subunit SecA (COG0653): N3Z17_RS02420 (WP_282472420.1, 2863 aa), N3Z17_RS05805 (WP_282471774.1, 882 aa)
- SecB, Preprotein translocase subunit SecB (COG1952): N3Z17_RS01420 (WP_282472240.1, 147 aa)
- SecE, Preprotein translocase subunit SecE (COG0690): N3Z17_RS00155 (WP_282472006.1, 65 aa)
- SecY, Preprotein translocase subunit SecY (COG0201): N3Z17_RS02155 (WP_282472369.1, 443 aa)
- Srp, Signal recognition particle GTPase Srp/Ffh (COG0541): N3Z17_RS00550 (WP_282472079.1, 454 aa)
- FtsY, Signal recognition particle GTPase FtsY (COG0552): N3Z17_RS03075 (WP_282472540.1, 304 aa)
- YidC, Membrane protein insertase Oxa1/YidC/SpoIIIJ (COG0706): N3Z17_RS03535 (WP_282471364.1, 550 aa)
Not found in this genome: SecG (COG1314), Oxa1 (COG1422)
